D-Serine Degradation (SMP0336643)

Organism: Parabacteroides johnsonii DSM 18315
Category: Metabolite Pathway / Metabolic
Propagated by homology from SMP0002113

Description
The degradation of D-serine begins with the transport of D-serine into the cytosol through a cycA. Once in the cytosol D-serine reacts with ammonia-lyase resulting in the release of a hydrogen ion, water and a 2-aminoprop-2-enoate. This compound in turn reacts spontaneously to produces 2-iminipropanoate. This compound in turn reacts with water and hydrogen ion spontaneously resulting in the release of ammonium and apyruvate.

Reactions among these elements
1. 2-Aminoacrylic acid => 2-iminopropanoate
2. 2-iminopropanoate + Water + Hydrogen Ion => Ammonium + Pyruvic acid

Compounds and other labels in the diagram
2-Aminoacrylic acid; 2-iminopropanoate; 4Fe-4S; Amino acid; Ammonium; D-Serine; Hydrogen Ion; L-Serine; Pyruvic acid; Water